Organism: Lupinus albus
Source: MapMan bin assignment (PLAZA 5.0)

Genes assigned to this bin (4):
Lalb_Chr07g0186561, Lalb_Chr12g0205231, Lalb_Chr13g0295071, Lalb_Chr22g0359051

MapMan bin: Protein translocation > nucleus > nucleocytoplasmic transport > cargo receptor activities > import karyopherin (IMB3)
Identifier: 23.5.1.2.4
Parent bin: Protein translocation > nucleus > nucleocytoplasmic transport > cargo receptor activities
